Glutamate metabolism in Nocardioides jensenii JCM 1364 NBRC 14755
Subsystem of EMBL GEMs Nocardioides jensenii JCM 1364 NBRC 14755, a genome-scale metabolic model of Nocardioides jensenii JCM 1364 NBRC 14755. It holds 5 reactions and 7 genes.
The model file names no subsystems; reactions are grouped by the subsystem or pathway that their identifiers have in BiGG, VMH, KEGG or MetaCyc, so a group may be only a fragment of its pathway.

reaction | equation | compartment | EC | gene rule | PMID
Glutaminase | L-Glutamine + H2O → L-Glutamate + Ammonium | cytosol | 6.3.5.5 | WP_067432460.1 or WP_082748603.1 | -
Glutamate dehydrogenase  NAD | L-Glutamate + H2O + NAD+ → 2-Oxoglutarate + H+ + NADH + Ammonium | cytosol | 1.4.1.4 | WP_067429206.1 | -
Glutamate dehydrogenase (NADP) | L-Glutamate + H2O + NADP+ ⇌ 2-Oxoglutarate + H+ + NADPH + Ammonium | cytosol | 1.4.1.4 | WP_067428684.1 | -
Glutamate synthase (NADPH) | 2-Oxoglutarate + L-Glutamine + H+ + NADPH → 2 L-Glutamate + NADP+ | cytosol | 1.4.1.13 | WP_067439327.1 and WP_067439330.1 | -
Glutaminase | L-Glutamine + H2O → L-Glutamate + Ammonium | periplasm | 6.3.5.5 | WP_067428936.1 | -